Protein translocation > endoplasmic reticulum > GET post-translational insertion system > GET4-GET5 scaffold subcomplex > component SGT2
Elaeis guineensis, MapMan bin assignment (PLAZA 5.0)

Identifier: 23.3.2.3.2
Parent bin: Protein translocation > endoplasmic reticulum > GET post-translational insertion system > GET4-GET5 scaffold subcomplex

Genes assigned to this bin (1):
- p5.00_sc00043_p0084
